Cornified envelope formation - Gloeobacter morelensis
KEGG pathway gml04382
Organism: Gloeobacter morelensis (Prokaryotes > Bacteria > Cyanobacteriota > Gloeobacter)
Derived from the reference map by orthology, which does not show that the pathway is active here.
Class: Organismal Systems > Development and regeneration

[Genes]
  ISF26_18720: bile acid beta-glucosidase [K17108; EC 3.2.1.45]
  hutH (ISF26_03010): histidine ammonia-lyase [K01745; EC 4.3.1.3]
